One subsystem of EMBL GEMs Halolactibacillus alkaliphilus CGMCC 1 6843, a genome-scale metabolic model of Halolactibacillus alkaliphilus CGMCC 1 6843: 11 reactions and 10 genes.
The model file names no subsystems; reactions are grouped by the subsystem or pathway that their identifiers have in BiGG, VMH, KEGG or MetaCyc, so a group may be only a fragment of its pathway.

1. Arabinose reductase, EC 1.1.1.2, 1.1.1.21
   L-Arabinose + H+ + NADPH <-> NADP+ + L Arabinitol  (cytosol)
   Genes: WP_089802813.1

2. Beta glucosidase  cellobiose, EC 3.2.1.21, 3.2.1.74
   H2O + Cellobiose -> 2 D-Glucose  (extracellular space)
   Genes: WP_089799875.1

3. Beta glucosidase  methyl alpha D glucoside, EC 3.2.1.21
   H2O + Alpha Methyl D glucoside -> D-Glucose + Methanol  (extracellular space)
   Genes: WP_089799875.1

4. Beta glucosidase, EC 3.2.1.21
   H2O + Beta Methylglucoside -> D-Glucose + Methanol  (extracellular space)
   Genes: WP_089799875.1

5. Glyoxalate carboligase, EC 4.1.1.47
   2 Glyoxylate + H+ -> CO2 + 2 Hydroxy 3 oxopropanoate  (cytosol)

6. 2 hydroxy 3 oxopropionate reductase  NAD, EC 1.1.1, 1.1.1.60
   (R)-Glycerate + NAD+ <-> H+ + NADH + 2 Hydroxy 3 oxopropanoate  (cytosol)
   Genes: WP_089801074.1

7. Gluconokinase, EC 2.7.1.12
   ATP + D Gluconate -> 6-Phospho-D-gluconate + ADP + H+  (cytosol)
   Genes: WP_089803431.1

8. Alpha N arabinofuranosidase
   3 H2O + Alpha L Arabinan -> 3 L-Arabinose  (extracellular space)
   Genes: WP_089799702.1 or WP_089799704.1

9. Maltodextrin glucosidase  dextrin
   2 H2O + Dextrin -> 2 D-Glucose  (cytosol)
   Genes: WP_089803200.1

10. B phosphoglucomutase, EC 5.4.2.6
   Beta D glucose 6 phosphate <-> Beta D Glucose 1 phosphate  (cytosol)
   Genes: WP_089800474.1

11. Salicin 6 phosphate glucohydrolase, EC 3.2.1.86
   H2O + Salicin 6-phosphate -> D-Glucose 6-phosphate + 2 Hydroxymethyl phenol  (cytosol)
   Genes: WP_089802522.1 or WP_089802851.1

Genes: WP_089802813.1, WP_089799875.1, WP_089803431.1, WP_089801074.1, WP_089799702.1, WP_089799704.1, WP_089803200.1, WP_089800474.1, WP_089802522.1, WP_089802851.1

Subsystem: Carbohydrates and related molecules